Organism: Triticum dicoccoides
Source: MapMan bin assignment (PLAZA 5.0)

Sensing and signalling (6):
LOC119327691, TRIDC1AG061210, TRIDC3AG034530, TRIDC6AG024780, TRIDC6BG030200, TRIDC7BG046810

MapMan bin: External stimuli response > carbon dioxide
Identifier: 26.2
Parent bin: External stimuli response
Child terms with annotated genes: External stimuli response > carbon dioxide > sensing and signalling (6)
